L-isoleucine biosynthesis in Dichanthelium oligosanthes

Class: Amino-acid biosynthesis. Proteins placed by automatic annotation (unreviewed entries).

Sub-pathway: 2-oxobutanoate from L-threonine
Step 1 of 1: threonine ammonia-lyase (EC 4.3.1.19). Genes: BAE44_0001646 (A0A1E5WJ26)
  L-threonine = 2-oxobutanoate + NH4(+) [RHEA:22108]

Sub-pathway: L-isoleucine from 2-oxobutanoate
Step 2 of 4: ketol-acid reductoisomerase (NADP(+)) (EC 1.1.1.86); ketol-acid reductoisomerase [NAD(P)(+)] (EC 1.1.1.383). Genes: BAE44_0005093 (A0A1E5W936)
  (2R)-2,3-dihydroxy-3-methylbutanoate + NADP(+) = (2S)-2-acetolactate + NADPH + H(+) [RHEA:22068]
  (2R,3R)-2,3-dihydroxy-3-methylpentanoate + NADP(+) = (S)-2-ethyl-2-hydroxy-3-oxobutanoate + NADPH + H(+) [RHEA:13493]

Not placed at a step:
Other members. Genes: BAE44_0016437 (A0A1E5VBL6), BAE44_0007039 (A0A1E5W3J1)
